Organism: Dioscorea dumetorum
Source: MapMan bin assignment (PLAZA 5.0)

Genes assigned to this bin (1):
- DDU421G0104

MapMan bin: Cytoskeleton organisation > microtubular network > Kinesin microtubule-based motor protein activities > motor protein (Kinesin-6)
Identifier: 20.1.3.5
Parent bin: Cytoskeleton organisation > microtubular network > Kinesin microtubule-based motor protein activities
